L-threonine biosynthesis in Parahaliea maris

Class: Amino-acid biosynthesis. Proteins placed by automatic annotation (unreviewed entries).

Sub-pathway: L-threonine from L-aspartate
Step 1 of 5: aspartate kinase (EC 2.7.2.4). Genes: FV139_14480 (A0A5C8ZVQ0)
  L-aspartate + ATP = 4-phospho-L-aspartate + ADP [RHEA:23776]
Step 2 of 5: aspartate-semialdehyde dehydrogenase (EC 1.2.1.11). Genes: asd (FV139_07385, A0A5C9A475)
  L-aspartate 4-semialdehyde + phosphate + NADP(+) = 4-phospho-L-aspartate + NADPH + H(+) [RHEA:24284]
Step 3 of 5: homoserine dehydrogenase (EC 1.1.1.3). Genes: FV139_00400 (A0A5C9A544)
  L-homoserine + NAD(+) = L-aspartate 4-semialdehyde + NADH + H(+) [RHEA:15757]
Step 5 of 5: threonine synthase (EC 4.2.3.1). Genes: FV139_00395 (A0A5C9A7J7)
  O-phospho-L-homoserine + H2O = L-threonine + phosphate [RHEA:10840]
